MapMan bin: Vesicle trafficking > post-Golgi trafficking > clathrin coated vesicle (CCV) machinery > CCV accessory factor activities > regulatory protein (MTV1)
Species: Daucus carota
Database: MapMan bin assignment (PLAZA 5.0)
Identifier: 22.3.1.8.3
Parent bin: Vesicle trafficking > post-Golgi trafficking > clathrin coated vesicle (CCV) machinery > CCV accessory factor activities

Genes assigned to this bin (1):
- DCAR_019957
